A KEGG organism pathway
Organism: Leptospirillum ferriphilum ML-04 (Prokaryotes > Bacteria > Nitrospirota > Leptospirillum)
Derived from the reference map by orthology, which does not show that the pathway is active here.

## Genes
- eno (LFML04_2061): enolase [K01689; EC 4.2.1.11]
- pnp (LFML04_1062): putative polyribonucleotide nucleotidyltransferase [K00962; EC 2.7.7.8]
- LFML04_2205: DEAD/DEAH box helicase domain protein [K11927; EC 5.6.2.7]
- LFML04_0148: exoribonuclease R [K12573; EC 3.1.13.1]
- LFML04_2238: transcription termination factor rho [K03628]
- LFML04_0917: putative HD superfamily hydrolase [K18682; EC 3.1.-.-]
- LFML04_0910: putative hydrolase of the metallo-beta-lactamase superfamily [K12574; EC 3.1.-.-]
- dnaK (LFML04_1192): chaperone DnaK [K04043]
- groL (LFML04_1106): chaperonin GroEL, truncated [K04077; EC 5.6.1.7]

Name of this pathway: RNA degradation - Leptospirillum ferriphilum ML-04
KEGG pathway lfi03018
Class: Genetic Information Processing > Folding, sorting and degradation

The correct processing, quality control and turnover of cellular RNA molecules are critical to many aspects in the expression of genetic information. In eukaryotes, two major pathways of mRNA decay exist and both pathways are initiated by poly(A) shortening of the mRNA. In the 5' to 3' pathway, this is followed by decapping which then permits the 5' to 3' exonucleolytic degradation of transcripts. In the 3' to 5' pathway, the exosome, a large multisubunit complex, plays a key role. The exosome exists in archaeal cells, too. In bacteria, endoribonuclease E, a key enzyme involved in RNA decay and processing, organizes a protein complex called degradosome. RNase E or R interacts with the phosphate-dependent exoribonuclease polynucleotide phosphorylase, DEAD-box helicases, and additional factors in the RNA-degrading complex.
